Organism: Paenibacillus rigui. Proteins placed by automatic annotation (unreviewed entries).

Sub-pathway: 2,5-dioxopentanoate from D-glucarate
Step 1 of 2: glucarate dehydratase (EC 4.2.1.40). Genes: gudD (CF651_05475, A0A229UUM1)
  D-glucarate = 5-dehydro-4-deoxy-D-glucarate + H2O [RHEA:14573]
Step 2 of 2: 5-dehydro-4-deoxyglucarate dehydratase (EC 4.2.1.41). Genes: kdgD (CF651_05465, A0A229UUB1)
  5-dehydro-4-deoxy-D-glucarate + H(+) = 2,5-dioxopentanoate + CO2 + H2O [RHEA:24608]

Pathway: D-glucarate degradation (carbohydrate acid metabolism) in Paenibacillus rigui.
